2-deoxy-D-ribose 1-phosphate degradation in Botrimarina hoheduenensis

Class: Carbohydrate degradation. Proteins placed by automatic annotation (unreviewed entries).

Sub-pathway: D-glyceraldehyde 3-phosphate and acetaldehyde from 2-deoxy-alpha-D-ribose 1-phosphate
Step 2 of 2: deoxyribose-phosphate aldolase (EC 4.1.2.4). Genes: deoC1 (Pla111_06880, A0A5C5WFN0)
  2-deoxy-D-ribose 5-phosphate = D-glyceraldehyde 3-phosphate + acetaldehyde [RHEA:12821]
